Organism: Thermotoga petrophila RKU-1. Proteins placed by automatic annotation (unreviewed entries).

Sub-pathway: L-threonine from L-aspartate
Step 1 of 5: aspartate kinase (EC 2.7.2.4). Genes: Tpet_0373 (A5IJM8), Tpet_1274 (A5IM65)
  L-aspartate + ATP = 4-phospho-L-aspartate + ADP [RHEA:23776]
Step 5 of 5: threonine synthase (EC 4.2.3.1). Genes: Tpet_0374 (A5IJM9)
  O-phospho-L-homoserine + H2O = L-threonine + phosphate [RHEA:10840]

Pathway: L-threonine biosynthesis (amino-acid biosynthesis) in Thermotoga petrophila RKU-1.
